LPS core biosynthesis in Winogradskyella arenosi

Class: Bacterial outer membrane biogenesis. Proteins placed by automatic annotation (unreviewed entries).

Member: lipid IVA 3-deoxy-D-manno-octulosonic acid transferase (EC 2.4.99.12). Genes: DFQ08_101831 (A0A368ZKR9)
  lipid IVA (E. coli) + CMP-3-deoxy-beta-D-manno-octulosonate = alpha-Kdo-(2->6)-lipid IVA (E. coli) + CMP + H(+) [RHEA:28066]
